# Pinene, camphor and geraniol degradation - Microbacterium betulae
KEGG pathway mbet00907
Organism: Microbacterium betulae (Prokaryotes > Bacteria > Actinomycetota > Microbacterium)
Derived from the reference map by orthology, which does not show that the pathway is active here.
Class: Metabolism > Metabolism of terpenoids and polyketides

Reactions:
- 7-Methyl-3-oxo-6-octenoyl-CoA => 5-Methylhex-4-enoyl-CoA. 7-Methyl-3-oxo-6-octenoyl-CoA + CoA <=> 5-Methylhex-4-enoyl-CoA + Acetyl-CoA (R08091, EC 2.3.1.16). Catalysed by acetyl-CoA acyltransferase: N8K70_07635.
- 5-Methyl-3-oxo-4-hexenoyl-CoA => 3-Methylcrotonyl-CoA. 5-Methyl-3-oxo-4-hexenoyl-CoA + CoA <=> 3-Methylcrotonyl-CoA + Acetyl-CoA (R08095, EC 2.3.1.16). Catalysed by acetyl-CoA acyltransferase: N8K70_07635.
- Links (R)-(+)-Citronellal and Citronellate. (R)-(+)-Citronellal + NAD+ + H2O <=> Citronellate + NADH + H+ (R08087, EC 1.2.1.-). Catalysed by citronellol/citronellal dehydrogenase: N8K70_01730.
- Links (S)-(-)-Citronellal and Citronellate. (S)-(-)-Citronellal + NAD+ + H2O <=> Citronellate + NADH + H+ (R08096, EC 1.2.1.-). Catalysed by citronellol/citronellal dehydrogenase: N8K70_01730.
- Links beta-Citronellol and (R)-(+)-Citronellal. beta-Citronellol + NAD+ <=> (R)-(+)-Citronellal + NADH + H+ (R10125, EC 1.1.1.-). Catalysed by citronellol/citronellal dehydrogenase: N8K70_01730.
- Links (-)-Citronellol and (S)-(-)-Citronellal. (-)-Citronellol + NAD+ <=> (S)-(-)-Citronellal + NADH + H+ (R10126, EC 1.1.1.-). Catalysed by citronellol/citronellal dehydrogenase: N8K70_01730.
